A KEGG organism pathway
Organism: Macrococcus bovicus (Prokaryotes > Bacteria > Bacilli > Macrococcus)
Genes are placed on KEGG's reference pathway by orthology. The organism may not use every step.
Only part of this genome's gene assignments is listed here.

[Interactions and regulation (reference wiring, genes placed by orthology)]
- Orthophosphate is linked to the complex of pstB + pstA + pstC (relation type not given).
- Molybdate is linked to the complex of modB + modA (relation type not given).
- L-Cystine is linked to the complex of QSV55_07965 [tcyC] + QSV55_07970 [tcyB] + QSV55_07975 [tcyA] (relation type not given).
- Maltose/Maltodextrin is linked to ugpC (relation type not given).
- Galactose oligosaccharide/Cyclomaltodextrin/Maltodextrin is linked to ugpC (relation type not given).
- Melibiose/Raffinose/Isomaltotriose is linked to ugpC (relation type not given).
- Mannitol/D-Sorbitol is linked to ugpC (relation type not given).
- D-Methionine is linked to QSV55_02510 [metQ] (relation type not given).
- Sucrose/Maltose/alpha,alpha-Trehalose is linked to ugpC (relation type not given).
- Oligopeptide is linked to QSV55_03715 [oppF] (relation type not given).
- Cellobiose is linked to ugpC (relation type not given).
- alpha-1,5-L-Arabinobiose/alpha-1,5-L-Arabinotriose/alpha-1,5-L-Arabinotetraose is linked to ugpC (relation type not given).
- Chitobiose is linked to ugpC (relation type not given).
- D-Glucose/D-Mannose is linked to ugpC (relation type not given).
- Zinc cation is linked to QSV55_05475 [znuA] (relation type not given).

[Genes]
- modB (QSV55_01115): molybdate transport system permease protein [K02018]
- modA (QSV55_01120): molybdate transport system substrate-binding protein [K02020]
- pstB (QSV55_06500): phosphate transport system ATP-binding protein [K02036; EC 7.3.2.1]
- pstC (QSV55_06510): phosphate transport system permease protein [K02037]
- pstA (QSV55_06505): phosphate transport system permease protein [K02038]
- QSV55_02510: MetQ/NlpA family ABC transporter substrate-binding protein [K02073]
- QSV55_07975: amino acid ABC transporter substrate-binding protein [K02424]
- QSV55_05475: zinc ABC transporter substrate-binding protein [K09815]
- QSV55_07970: amino acid ABC transporter permease [K10009]
- QSV55_07965: amino acid ABC transporter ATP-binding protein [K10010; EC 7.4.2.1]
- ugpC (QSV55_01335): multiple sugar transport system ATP-binding protein [K10112; EC 7.5.2.-]
- QSV55_03715: ATP-binding cassette domain-containing protein [K10823]
- QSV55_07025: ABC transporter transmembrane domain-containing protein [K18889]

This pathway is ABC transporters - Macrococcus bovicus.
KEGG pathway mboc02010
Class: Environmental Information Processing > Membrane transport
